MapMan bin: Coenzyme metabolism > FMN/FAD biosynthesis > FMN hydrolase
Species: Digitaria exilis
Database: MapMan bin assignment (PLAZA 5.0)
Identifier: 7.10.10
Parent bin: Coenzyme metabolism > FMN/FAD biosynthesis

Genes assigned to this bin (1):
- Dexi8B01G0008570
